A KEGG organism pathway
Organism: Sorex araneus (European shrew) (Eukaryotes > Animals > Mammals > Eulipotyphla)
Projected from a reference pathway through KEGG orthologs, so not all of it need apply to this organism.

[Interactions and regulation (reference wiring, genes placed by orthology)]
- KL inhibits INSR and IRS1 group (IRS1, IRS2, IRS4, 101548071 [IRS3]).
- INSR activates IRS1 group.
- IRS1 group activates PIK3CB group (PIK3CB, PIK3CA, PIK3CD, PIK3R3, PIK3R1, PIK3R2).
- PIK3CB group activates Phosphatidylinositol-3,4,5-trisphosphate.
- Phosphatidylinositol-3,4,5-trisphosphate activates AKT1/AKT2/AKT3.
- AKT1/AKT2/AKT3 activates ADCY1 group (ADCY1, ADCY2, ADCY3, ADCY4, ADCY5, ADCY6, ADCY7, ADCY8, ADCY9).
- AKT1/AKT2/AKT3 activates MTOR/RPTOR/AKT1S1 by phosphorylation.
- AKT1/AKT2/AKT3 inhibits the complex of TSC2 + TSC1.
- AKT1/AKT2/AKT3 inhibits FOXO1/FOXO3 by phosphorylation.
- ADCY1 group activates 3',5'-Cyclic AMP.
- 3',5'-Cyclic AMP activates PRKACB group (PRKACB, PRKACA, 101546696 [PKA], 101554719 [PKA]).
- PRKACB group inhibits FOXO1/FOXO3 by phosphorylation.
- PRKACB group induces expression of EHMT2/EHMT1.
- FOXO1/FOXO3 induces expression of SOD2, CAT and ATG5.
- The complex of TSC2 + TSC1 inhibits RHEB.
- RHEB activates MTOR/RPTOR/AKT1S1.
- MTOR/RPTOR/AKT1S1 activates RPS6KB1/RPS6KB2 by phosphorylation.
- MTOR/RPTOR/AKT1S1 inhibits the complex of ULK1 + RB1CC1 + ATG13 + ATG101 and EIF4EBP1 by phosphorylation.
- EIF4EBP1 inhibits EIF4E2 group (EIF4E2, EIF4E1B, EIF4E, 101543107 [EIF4E]).
- INS/101551461 [INS] activates INSR.
- IGF1 activates IGF1R.
- IGF1R activates HRAS/KRAS/NRAS.
- HRAS/KRAS/NRAS activates PIK3CB group.
- KL inhibits IGF1R.
- Sirolimus activates MTOR/RPTOR/AKT1S1.
- ADIPOQ activates ADIPOR2/ADIPOR1.
- ADIPOR2/ADIPOR1 activates APPL1.
- APPL1 activates Calcium cation.
- Calcium cation activates CAMKK2.
- CAMKK2 activates PRKAA1 group (PRKAA1, PRKAA2, PRKAB1, PRKAB2, PRKAG2, PRKAG1, PRKAG3) and CAMK4 by phosphorylation.
- PRKAA1 group activates the complex of TSC2 + TSC1 by phosphorylation.
- PRKAA1 group activates NAD+.
- PRKAA1 group inhibits MTOR/RPTOR/AKT1S1.
- PRKAA1 group activates FOXO1/FOXO3.
- NAD+ activates SIRT1.
- SIRT1 activates PPARGC1A and FOXO1/FOXO3.
- SIRT1 inhibits BAX, TP53, NFKB1/RELA and PPARG.
- CAMK4 indirectly induces expression of PPARGC1A.
- Metformin indirectly activates PRKAA1 group.
- Metformin indirectly inhibits MTOR/RPTOR/AKT1S1.
- AMP indirectly activates STK11.
- STK11 activates PRKAA1 group by phosphorylation.
- TP53 induces expression of SESN3/SESN1/SESN2.
- SESN3/SESN1/SESN2 activates PRKAA1 group.
- Resveratrol indirectly activates SIRT1.

[Genes]
- INS (101545195): insulin [K04526]
- 101551461: insulin [K04526]
- INSR (101540495): insulin receptor [K04527; EC 2.7.10.1]
- IGF1 (101554190): insulin-like growth factor I isoform X4 [K05459]
- IGF1R (101549049): insulin-like growth factor 1 receptor [K05087; EC 2.7.10.1]
- IRS1 (101542323): insulin receptor substrate 1 [K16172]
- IRS2 (101552515): insulin receptor substrate 2 [K07187]
- 101548071: insulin receptor substrate 1-like [K17445]
- IRS4 (101540547): insulin receptor substrate 4 isoform X1 [K17446]
- HRAS (101546777): GTPase HRas [K02833]
- KRAS (101557531): GTPase KRas isoform X1 [K07827]
- NRAS (101559343): GTPase NRas [K07828]
- PIK3CB (101542917): phosphatidylinositol 4,5-bisphosphate 3-kinase catalytic subunit beta isoform isoform X1 [K00922; EC 2.7.1.153]
- PIK3CA (101556597): phosphatidylinositol 4,5-bisphosphate 3-kinase catalytic subunit alpha isoform [K00922; EC 2.7.1.153]
- PIK3CD (101548304): phosphatidylinositol 4,5-bisphosphate 3-kinase catalytic subunit delta isoform [K00922; EC 2.7.1.153]
- PIK3R3 (101547106): phosphatidylinositol 3-kinase regulatory subunit gamma isoform X1 [K02649]
- PIK3R1 (101541868): phosphatidylinositol 3-kinase regulatory subunit alpha isoform X1 [K02649]
- PIK3R2 (101540938): phosphatidylinositol 3-kinase regulatory subunit beta [K02649]
- AKT1 (101543096): RAC-alpha serine/threonine-protein kinase isoform X1 [K04456; EC 2.7.11.1]
- AKT2 (101559009): RAC-beta serine/threonine-protein kinase isoform X2 [K04456; EC 2.7.11.1]
- AKT3 (101543371): RAC-gamma serine/threonine-protein kinase isoform X1 [K04456; EC 2.7.11.1]
- ADCY1 (101557843): adenylate cyclase type 1 [K08041; EC 4.6.1.1]
- ADCY2 (101539413): LOW QUALITY PROTEIN: adenylate cyclase type 2 [K08042; EC 4.6.1.1]
- ADCY3 (101547055): adenylate cyclase type 3 [K08043; EC 4.6.1.1]
- ADCY4 (101539776): adenylate cyclase type 4 [K08044; EC 4.6.1.1]
- ADCY5 (101551819): adenylate cyclase type 5 [K08045; EC 4.6.1.1]
- ADCY6 (101549131): adenylate cyclase type 6 [K08046; EC 4.6.1.1]
- ADCY7 (101543858): adenylate cyclase type 7 [K08047; EC 4.6.1.1]
- ADCY8 (101550559): adenylate cyclase type 8 isoform X1 [K08048; EC 4.6.1.1]
- ADCY9 (101551730): adenylate cyclase type 9 [K08049; EC 4.6.1.1]
- PRKACB (101539926): cAMP-dependent protein kinase catalytic subunit beta isoform X1 [K04345; EC 2.7.11.11]
- PRKACA (101555578): cAMP-dependent protein kinase catalytic subunit alpha isoform X1 [K04345; EC 2.7.11.11]
- 101546696: protein kinase A [K04345; EC 2.7.11.11]
- 101554719: protein kinase A [K04345; EC 2.7.11.11]
- CREB1 (101552417): cyclic AMP-responsive element-binding protein 1 isoform X1 [K05870]
- ATF2 (101539734): cyclic AMP-dependent transcription factor ATF-2 isoform X1 [K04450]
- CREB3L2 (101554214): cyclic AMP-responsive element-binding protein 3-like protein 2 [K09048]
- CREB3L3 (101538215): cyclic AMP-responsive element-binding protein 3-like protein 3 [K09048]
- CREB3 (101543170): LOW QUALITY PROTEIN: cyclic AMP-responsive element-binding protein 3 [K09048]
- CREB3L1 (101542980): cyclic AMP-responsive element-binding protein 3-like protein 1 [K09048]
- CREB3L4 (101553377): cyclic AMP-responsive element-binding protein 3-like protein 4 [K09048]
- ATF4 (101539159): cyclic AMP-dependent transcription factor ATF-4 [K04374]
- CREB5 (101554016): cyclic AMP-responsive element-binding protein 5 [K09047]
- ATF6B (101551180): cyclic AMP-dependent transcription factor ATF-6 beta [K09049]
- EHMT2 (101541664): histone-lysine N-methyltransferase EHMT2 isoform X1 [K11420; EC 2.1.1.355]
- EHMT1 (101546737): histone-lysine N-methyltransferase EHMT1 [K11420; EC 2.1.1.355]
- FOXO1 (101557018): forkhead box protein O1 [K07201]
- FOXO3 (101556693): forkhead box protein O3 isoform X1 [K09408]
- SOD2 (101537605): superoxide dismutase [Mn], mitochondrial [K04564; EC 1.15.1.1]
- CAT (101538893): catalase [K03781; EC 1.11.1.6]
- ATG5 (101553146): autophagy protein 5 isoform X1 [K08339]
- KL (101540542): klotho [K14756; EC 3.2.1.31]
- TSC1 (101554144): hamartin isoform X1 [K07206]
- TSC2 (101543551): tuberin isoform X1 [K07207]
- RHEB (101549145): GTP-binding protein Rheb [K07208]
- MTOR (101554656): LOW QUALITY PROTEIN: serine/threonine-protein kinase mTOR [K07203; EC 2.7.11.1]
- RPTOR (101546856): regulatory-associated protein of mTOR [K07204]
- AKT1S1 (101549680): proline-rich AKT1 substrate 1 [K16184]
- ULK1 (101550164): serine/threonine-protein kinase ULK1 [K21357; EC 2.7.11.1]
- ATG13 (101545799): autophagy-related protein 13 isoform X1 [K08331]
- RB1CC1 (101542912): RB1-inducible coiled-coil protein 1 isoform X1 [K17589]
- ATG101 (101542100): autophagy-related protein 101 [K19730]
- RPS6KB1 (101553684): ribosomal protein S6 kinase beta-1 isoform X1 [K04688; EC 2.7.11.1]
- RPS6KB2 (101550456): ribosomal protein S6 kinase beta-2 [K04688; EC 2.7.11.1]
- EIF4EBP1 (101546455): eukaryotic translation initiation factor 4E-binding protein 1 [K07205]
- EIF4E2 (101550771): eukaryotic translation initiation factor 4E type 2 [K03259]
- EIF4E1B (101540745): eukaryotic translation initiation factor 4E type 1B [K03259]
- EIF4E (101545088): eukaryotic translation initiation factor 4E [K03259]
- 101543107: eukaryotic translation initiation factor 4E [K03259]
- ADIPOQ (101540614): adiponectin [K07296]
- ADIPOR2 (101559294): adiponectin receptor protein 2 [K07297]
- ADIPOR1 (101558973): adiponectin receptor protein 1 [K07297]
- APPL1 (101546914): DCC-interacting protein 13-alpha [K08733]
- CAMKK2 (101546726): calcium/calmodulin-dependent protein kinase kinase 2 [K07359; EC 2.7.11.17]
- PRKAA1 (101542481): 5'-AMP-activated protein kinase catalytic subunit alpha-1 [K07198; EC 2.7.11.31]
- PRKAA2 (101550327): 5'-AMP-activated protein kinase catalytic subunit alpha-2 [K07198; EC 2.7.11.31]
- PRKAB1 (101541971): 5'-AMP-activated protein kinase subunit beta-1 [K07199]
- PRKAB2 (101551786): 5'-AMP-activated protein kinase subunit beta-2 [K07199]
- PRKAG2 (101537509): 5'-AMP-activated protein kinase subunit gamma-2 [K07200]
- PRKAG1 (101556652): 5'-AMP-activated protein kinase subunit gamma-1 isoform X1 [K07200]
- PRKAG3 (101541203): 5'-AMP-activated protein kinase subunit gamma-3 [K07200]
- SIRT1 (101541735): NAD-dependent protein deacetylase sirtuin-1 isoform X1 [K11411; EC 2.3.1.286]
- BAX (101540951): apoptosis regulator BAX isoform X1 [K02159]
- TP53 (101558045): cellular tumor antigen p53 isoform X1 [K04451]
- NFKB1 (101549580): nuclear factor NF-kappa-B p105 subunit [K02580]
- RELA (101543163): transcription factor p65 [K04735]
- PPARG (101544894): peroxisome proliferator-activated receptor gamma isoform X1 [K08530]
- PPARGC1A (101537912): peroxisome proliferator-activated receptor gamma coactivator 1-alpha isoform X1 [K07202]
- STK11 (101538651): serine/threonine-protein kinase STK11 [K07298; EC 2.7.11.1]
- SESN3 (101548472): sestrin-3 isoform X1 [K10141]
- SESN1 (101557603): sestrin-1 isoform X1 [K10141]
- SESN2 (101542816): sestrin-2 [K20394]
- CAMK4 (101540320): calcium/calmodulin-dependent protein kinase type IV [K05869; EC 2.7.11.17]

[Compounds on the reference map, across all species]
NAD+; AMP; Calcium cation; 3',5'-Cyclic AMP; Resveratrol; Phosphatidylinositol-3,4,5-trisphosphate; Metformin; Sirolimus

This pathway is Longevity regulating pathway - Sorex araneus (European shrew).
KEGG pathway sara04211
Class: Organismal Systems > Aging

Regulation of longevity depends on genetic and environmental factors. Caloric restriction (CR), that is limiting food intake, is recognized in mammals as the best characterized and most reproducible strategy for extending lifespan. Four pathways have been implicated in mediating the CR effect. These are the insulin like growth factor (IGF-1)/insulin signaling pathway, the sirtuin pathway, the adenosine monophosphate (AMP) activated protein kinase (AMPK) pathway and the target of rapamycin (TOR) pathway. The collective response of these pathways to CR is believed to promote cellular fitness and ultimately longevity via activation of autophagy, stress defense mechanisms, and survival pathways while attenuating proinflammatory mediators and cellular growth. Furthermore, there is evidence supporting that life span extension can be achieved with pharmacologic agents that mimic the effects of caloric restriction, such as rapamycin, via mTOR signaling blockade, resveratrol, by activating SIRT1 activity, and metformin, which seems to be a robust stimulator of AMPK activity. As an aging suppressor, Klotho is an important molecule in aging processes and its overexpression results in longevity.

[Related pathways]
- NF-kappa B signaling pathway; FoxO signaling pathway; p53 signaling pathway; Autophagy - animal; mTOR signaling pathway; PI3K-Akt signaling pathway; AMPK signaling pathway; Insulin signaling pathway
